Thiamine diphosphate biosynthesis in Lachnospira pectinoschiza

Class: Cofactor biosynthesis. Proteins placed by automatic annotation (unreviewed entries).

Sub-pathway: 4-methyl-5-(2-phosphoethyl)-thiazole from 5-(2-hydroxyethyl)-4-methylthiazole
Step 1 of 1: hydroxyethylthiazole kinase (EC 2.7.1.50). Genes: thiM (SAMN05216544_0525, A0A1G9TW44)
  5-(2-hydroxyethyl)-4-methylthiazole + ATP = 4-methyl-5-(2-phosphooxyethyl)-thiazole + ADP + H(+) [RHEA:24212]

Sub-pathway: thiamine phosphate from 4-amino-2-methyl-5-diphosphomethylpyrimidine and 4-methyl-5-(2-phosphoethyl)-thiazole
Step 1 of 1: thiamine phosphate synthase (EC 2.5.1.3). Genes: thiE (SAMN05216544_0526, A0A1G9TW81)
  4-methyl-5-(2-phosphooxyethyl)-thiazole + 4-amino-2-methyl-5-(diphosphooxymethyl)pyrimidine + H(+) = thiamine phosphate + diphosphate [RHEA:22328]
  2-(2-carboxy-4-methylthiazol-5-yl)ethyl phosphate + 4-amino-2-methyl-5-(diphosphooxymethyl)pyrimidine + 2 H(+) = thiamine phosphate + CO2 + diphosphate [RHEA:47848]
  2-[(2R,5Z)-2-carboxy-4-methylthiazol-5(2H)-ylidene]ethyl phosphate + 4-amino-2-methyl-5-(diphosphooxymethyl)pyrimidine + 2 H(+) = thiamine phosphate + CO2 + diphosphate [RHEA:47844]

Not placed at a step:
Member: tRNA uracil 4-sulfurtransferase (EC 2.8.1.4). Genes: thiI (SAMN05216544_1073, A0A1G9VU26)
  [ThiI sulfur-carrier protein]-S-sulfanyl-L-cysteine + a uridine in tRNA + 2 reduced [2Fe-2S]-[ferredoxin] + ATP + H(+) = [ThiI sulfur-carrier protein]-L-cysteine + a 4-thiouridine in tRNA + 2 oxidized [2Fe-2S]-[ferredoxin] + AMP + diphosphate [RHEA:24176]
  [ThiS sulfur-carrier protein]-C-terminal Gly-Gly-AMP + S-sulfanyl-L-cysteinyl-[cysteine desulfurase] + AH2 = [ThiS sulfur-carrier protein]-C-terminal-Gly-aminoethanethioate + L-cysteinyl-[cysteine desulfurase] + A + AMP + 2 H(+) [RHEA:43340]
Member: phosphomethylpyrimidine synthase (EC 4.1.99.17). Genes: thiC (SAMN05216544_2237, A0A1G9ZS67)
  5-amino-1-(5-phospho-beta-D-ribosyl)imidazole + S-adenosyl-L-methionine = 4-amino-2-methyl-5-(phosphooxymethyl)pyrimidine + CO + 5'-deoxyadenosine + formate + L-methionine + 3 H(+) [RHEA:24840]
Member: thiazole synthase (EC 2.8.1.10). Genes: thiG (SAMN05216544_0684, A0A1G9UAE1)
  [ThiS sulfur-carrier protein]-C-terminal-Gly-aminoethanethioate + 2-iminoacetate + 1-deoxy-D-xylulose 5-phosphate = [ThiS sulfur-carrier protein]-C-terminal Gly-Gly + 2-[(2R,5Z)-2-carboxy-4-methylthiazol-5(2H)-ylidene]ethyl phosphate + 2 H2O + H(+) [RHEA:26297]
